One subsystem of Gut microbiome atlas model msp_1992, a genome-scale metabolic model of unclassified Bacteroides (metagenomic species pangenome msp_1992): 12 reactions.
The model file names no subsystems; reactions are grouped by the subsystem or pathway that their identifiers have in BiGG, VMH, KEGG or MetaCyc, so a group may be only a fragment of its pathway.

- 2 NAD + CoA + Mevalonic acid <=> 2 NADH + 2 H+ + HMG-CoA in the cytosol. (R)-Mevalonate:NAD+ oxidoreductase (CoA-acetylating) (EC 1.1.1.88), no gene assigned.
- ATP + 5-phosphomevalonate <=> ADP + 5-diphosphomevalonate in the cytosol. ATP:(R)-5-phosphomevalonate phosphotransferase (EC 2.7.4.2), no gene assigned.
- ATP + 5-diphosphomevalonate => ADP + Phosphate + CO2 + Isopentenyldiphosphate in the cytosol. ATP:(R)-5-diphosphomevalonate carboxy-lyase (dehydrating) (EC 4.1.1.33), no gene assigned.
- Isopentenyldiphosphate <=> DMAPP in the cytosol. Isopentenyl-diphosphate delta3-delta2-isomerase (EC 5.3.3.2), no gene assigned.
- Isopentenyldiphosphate + DMAPP => PPi + Geranyldiphosphate in the cytosol. Dimethylallyl-diphosphate:isopentenyl-diphosphate (EC 2.5.1.1, 2.5.1.10, 2.5.1.29), no gene assigned.
- Isopentenyldiphosphate + Geranyldiphosphate => PPi + Farnesyldiphosphate in the cytosol. Geranyl-diphosphate:isopentenyl-diphosphate geranyltrans-transferase (EC 2.5.1.1, 2.5.1.10, 2.5.1.29), no gene assigned.
- Isopentenyldiphosphate + Farnesyldiphosphate => PPi + Geranylgeranyl diphosphate in the cytosol. trans,trans-Farnesyl-diphosphate:isopentenyl-diphosphate (EC 2.5.1.29), no gene assigned.
- 3 Isopentenyldiphosphate + Farnesyldiphosphate => 3 PPi + all-trans-Hexaprenyl diphosphate in the cytosol. Hexaprenyl-pyrophosphate-synthase (EC 2.5.1.83), no gene assigned.
- 7 Isopentenyldiphosphate + trans,trans,cis-Geranylgeranyl diphosphate => 7 PPi + Bactoprenyl diphosphate in the cytosol. di-trans,poly-cis-Decaprenyl-diphosphate:isopentenyl-diphosphate (EC 2.5.1.31), no gene assigned.
- CTP + 2-C-methyl-D-erythritol4-phosphate <=> PPi + 4--cytidine5-diphospho-2-C-methyl-D-erythritol in the cytosol. CTP: 2-C-Methyl-D-erythritol 4-phosphate cytidylyltransferase (EC 2.7.7.60), no gene assigned.
- NADP + 2-C-methyl-D-erythritol4-phosphate <=> NADPH + H+ + 1-deoxy-D-xylulose5-phosphate in the cytosol. 1-Deoxy-D-xylulose-5-phosphate isomeroreductase (EC 1.1.1.267), no gene assigned.
- 2-C-methyl-D-erythritol2-4-cyclodiphosphate + 2 Reducedferredoxin <=> H2O + 1-Hydroxy-2-methyl-2-butenyl 4-diphosphate + 2 Oxidizedferredoxin in the cytosol. (E)-4-hydroxy-3-methylbut-2-en-1-yl-diphosphate:oxidized ferredoxinoxidoreductase (hydrating) (EC 1.17.7.1), no gene assigned.

Subsystem: Terpenoid backbone biosynthesis